L-phenylalanine biosynthesis in Tepidanaerobacter acetatoxydans Re1

Class: Amino-acid biosynthesis. Proteins placed by automatic annotation (unreviewed entries).

Sub-pathway: phenylpyruvate from prephenate
Step 1 of 1: prephenate dehydratase (EC 4.2.1.51). Genes: pheA (TEPIRE1_2658, F4LTX2)
  prephenate + H(+) = 3-phenylpyruvate + CO2 + H2O [RHEA:21648]
